Organism: Brassica rapa
Source: MapMan bin assignment (PLAZA 5.0)

Component (1):
BraA10t44467Z

Component (2):
BraA03t11740Z, BraA04t18860Z

MapMan bin: RNA processing > RNA modification > tRNA methylation > TRM6-TRM61 tRNA adenosine-methyltransferase complex
Identifier: 16.5.7.1
Parent bin: RNA processing > RNA modification > tRNA methylation
Child terms with annotated genes: RNA processing > RNA modification > tRNA methylation > TRM6-TRM61 tRNA adenosine-methyltransferase complex > component TRM61 (1); RNA processing > RNA modification > tRNA methylation > TRM6-TRM61 tRNA adenosine-methyltransferase complex > component TRM6 (2)
